IMP biosynthesis via de novo pathway in Acetobacter syzygii

Class: Purine metabolism. Proteins placed by automatic annotation (unreviewed entries).

Sub-pathway: IMP from 5-formamido-1-(5-phospho-D-ribosyl)imidazole-4-carboxamide
Step 1 of 1: IMP cyclohydrolase (EC 3.5.4.10); phosphoribosylaminoimidazolecarboxamide formyltransferase (EC 2.1.2.3). Genes: purH (B9K05_00680, A0A270BW24)
  IMP + H2O = 5-formamido-1-(5-phospho-D-ribosyl)imidazole-4-carboxamide [RHEA:18445]
  (6R)-10-formyltetrahydrofolate + 5-amino-1-(5-phospho-beta-D-ribosyl)imidazole-4-carboxamide = 5-formamido-1-(5-phospho-D-ribosyl)imidazole-4-carboxamide + (6S)-5,6,7,8-tetrahydrofolate [RHEA:22192]

Sub-pathway: N(1)-(5-phospho-D-ribosyl)glycinamide from 5-phospho-alpha-D-ribose 1-diphosphate
Step 1 of 2: amidophosphoribosyltransferase (EC 2.4.2.14). Genes: purF (B9K05_08090, A0A270BLB4)
  5-phospho-beta-D-ribosylamine + L-glutamate + diphosphate = 5-phospho-alpha-D-ribose 1-diphosphate + L-glutamine + H2O [RHEA:14905]
Step 2 of 2: phosphoribosylamine--glycine ligase (EC 6.3.4.13). Genes: purD (B9K05_11150, A0A270BAD2)
  5-phospho-beta-D-ribosylamine + glycine + ATP = N(1)-(5-phospho-beta-D-ribosyl)glycinamide + ADP + phosphate + H(+) [RHEA:17453]

Sub-pathway: N(2)-formyl-N(1)-(5-phospho-D-ribosyl)glycinamide from N(1)-(5-phospho-D-ribosyl)glycinamide (10-formyl THF route)
Step 1 of 1: phosphoribosylglycinamide formyltransferase 1 (EC 2.1.2.2). Genes: purN (B9K05_02230, A0A270BT41)
  N(1)-(5-phospho-beta-D-ribosyl)glycinamide + (6R)-10-formyltetrahydrofolate = N(2)-formyl-N(1)-(5-phospho-beta-D-ribosyl)glycinamide + (6S)-5,6,7,8-tetrahydrofolate + H(+) [RHEA:15053]

Sub-pathway: 5-amino-1-(5-phospho-D-ribosyl)imidazole from N(2)-formyl-N(1)-(5-phospho-D-ribosyl)glycinamide
Step 1 of 2: phosphoribosylformylglycinamidine synthase (EC 6.3.5.3). Genes: purS (B9K05_03875, A0A270BTP2), purL (B9K05_03860, A0A270BTW0)
  N(2)-formyl-N(1)-(5-phospho-beta-D-ribosyl)glycinamide + L-glutamine + ATP + H2O = 2-formamido-N(1)-(5-O-phospho-beta-D-ribosyl)acetamidine + L-glutamate + ADP + phosphate + H(+) [RHEA:17129]
Step 1 of 2: phosphoribosylformylglycinamidine synthase (EC 6.3.5.3); glutaminase (EC 3.5.1.2). Genes: purQ (B9K05_03865, A0A270BTQ6)
  N(2)-formyl-N(1)-(5-phospho-beta-D-ribosyl)glycinamide + L-glutamine + ATP + H2O = 2-formamido-N(1)-(5-O-phospho-beta-D-ribosyl)acetamidine + L-glutamate + ADP + phosphate + H(+) [RHEA:17129]
  L-glutamine + H2O = L-glutamate + NH4(+) [RHEA:15889]
Step 2 of 2: phosphoribosylformylglycinamidine cyclo-ligase (EC 6.3.3.1). Genes: purM (B9K05_02235, A0A270BSY1)
  2-formamido-N(1)-(5-O-phospho-beta-D-ribosyl)acetamidine + ATP = 5-amino-1-(5-phospho-beta-D-ribosyl)imidazole + ADP + phosphate + H(+) [RHEA:23032]

Sub-pathway: 5-amino-1-(5-phospho-D-ribosyl)imidazole-4-carboxylate from 5-amino-1-(5-phospho-D-ribosyl)imidazole (N5-CAIR route)
Step 1 of 2: 5-(carboxyamino)imidazole ribonucleotide synthase (EC 6.3.4.18). Genes: purK (B9K05_03085, A0A270BTB2)
  5-amino-1-(5-phospho-beta-D-ribosyl)imidazole + hydrogencarbonate + ATP = 5-carboxyamino-1-(5-phospho-D-ribosyl)imidazole + ADP + phosphate + 2 H(+) [RHEA:19317]
Step 2 of 2: 5-(carboxyamino)imidazole ribonucleotide mutase (EC 5.4.99.18). Genes: purE (B9K05_03090, A0A270BUW1)
  5-carboxyamino-1-(5-phospho-D-ribosyl)imidazole + H(+) = 5-amino-1-(5-phospho-D-ribosyl)imidazole-4-carboxylate [RHEA:13193]

Sub-pathway: 5-amino-1-(5-phospho-D-ribosyl)imidazole-4-carboxamide from 5-amino-1-(5-phospho-D-ribosyl)imidazole-4-carboxylate
Step 1 of 2: phosphoribosylaminoimidazolesuccinocarboxamide synthase (EC 6.3.2.6). Genes: purC (B9K05_03880, A0A270BTX6)
  5-amino-1-(5-phospho-D-ribosyl)imidazole-4-carboxylate + L-aspartate + ATP = (2S)-2-[5-amino-1-(5-phospho-beta-D-ribosyl)imidazole-4-carboxamido]succinate + ADP + phosphate + 2 H(+) [RHEA:22628]
Step 2 of 2: adenylosuccinate lyase (EC 4.3.2.2). Genes: B9K05_03885 (A0A270BU99)
  N(6)-(1,2-dicarboxyethyl)-AMP = fumarate + AMP [RHEA:16853]
  (2S)-2-[5-amino-1-(5-phospho-beta-D-ribosyl)imidazole-4-carboxamido]succinate = 5-amino-1-(5-phospho-beta-D-ribosyl)imidazole-4-carboxamide + fumarate [RHEA:23920]

Sub-pathway: formate from 10-formyl-5,6,7,8-tetrahydrofolate
Step 1 of 1: formyltetrahydrofolate deformylase (EC 3.5.1.10). Genes: purU (B9K05_05635, A0A270BQR2)
  (6R)-10-formyltetrahydrofolate + H2O = (6S)-5,6,7,8-tetrahydrofolate + formate + H(+) [RHEA:19833]
